A KEGG organism pathway
Organism: Agrobacterium sp. 33MFTa1.1 (Prokaryotes > Bacteria > Alphaproteobacteria > Agrobacterium)
Projected from a reference pathway through KEGG orthologs, so not all of it need apply to this organism.

[Reaction sequence 1]
1) UDP-glucose => UDP-glucuronate. UDP-glucose + H2O + 2 NAD+ <=> UDP-glucuronate + 2 NADH + 2 H+ (R00286, EC 1.1.1.22). Catalysed by UDPglucose 6-dehydrogenase: EYD00_22020, EYD00_20035.
2) UDP-glucuronate <=> UDP-D-galacturonate (R01385, EC 5.1.3.6). Catalysed by UDP-glucuronate 4-epimerase: EYD00_20030.

[Further reactions]
  L-Gulonate <=> L-Gulono-1,4-lactone. L-Gulono-1,4-lactone + H2O <=> L-Gulonate (R02933, EC 3.1.1.17). Catalysed by gluconolactonase: EYD00_19440.
  L-Galactose => L-Galactono-1,4-lactone. L-Galactose + NAD+ <=> L-Galactono-1,4-lactone + NADH + H+ (R07675, EC 1.1.1.122). Catalysed by D-threo-aldose 1-dehydrogenase: EYD00_12170.
  D-Glucuronolactone <=> D-Glucarate. D-Glucuronolactone + NAD+ + 2 H2O <=> D-Glucarate + NADH + H+ (R02957, EC 1.2.1.3). Catalysed by aldehyde dehydrogenase (NAD+): EYD00_24075, EYD00_20665, EYD00_23190.
  D-Glucarate <=> 5-Dehydro-4-deoxy-D-glucarate. D-Glucarate <=> 5-Dehydro-4-deoxy-D-glucarate + H2O (R02752, EC 4.2.1.40). Catalysed by glucarate dehydratase: EYD00_18315.
  5-Dehydro-4-deoxy-D-glucarate <=> 2,5-Dioxopentanoate. 5-Dehydro-4-deoxy-D-glucarate <=> 2,5-Dioxopentanoate + H2O + CO2 (R02279, EC 4.2.1.41). Catalysed by 5-dehydro-4-deoxyglucarate dehydratase: kdgD (EYD00_14445).
  2,5-Dioxopentanoate <=> 2-Oxoglutarate. 2,5-Dioxopentanoate + NADP+ + H2O <=> 2-Oxoglutarate + NADPH + H+ (R00264, EC 1.2.1.26, 1.2.1.3). Catalysed by aldehyde dehydrogenase (NAD+): EYD00_24075, EYD00_20665, EYD00_23190; 2,5-dioxopentanoate dehydrogenase: EYD00_21525.
  D-Glucarate <=> 2-Dehydro-3-deoxy-D-glucarate. D-Glucarate <=> 2-Dehydro-3-deoxy-D-glucarate + H2O (R08056, EC 4.2.1.40). Catalysed by glucarate dehydratase: EYD00_18315.
  D-Galacturonate => D-Galactaro-1,5-lactone. D-Galacturonate + NAD+ <=> D-Galactaro-1,5-lactone + NADH + H+ (R10841, EC 1.1.1.203). Catalysed by uronate dehydrogenase: EYD00_14460, EYD00_20800.
  D-Galactaro-1,5-lactone <=> D-Galactaro-1,4-lactone (R10846, EC 5.4.1.4). Catalysed by D-galactarolactone isomerase: EYD00_14435.
  D-Galactaro-1,4-lactone <=> 5-Dehydro-4-deoxy-D-glucarate (R10847, EC 5.5.1.27). Catalysed by D-galactarolactone cycloisomerase: EYD00_14440.
  3-Dehydro-L-gulonate => 3-Dehydro-L-gulonate 6-phosphate. 3-Dehydro-L-gulonate + ATP <=> 3-Dehydro-L-gulonate 6-phosphate + ADP (R07127, EC 2.7.1.53). Catalysed by L-xylulokinase: EYD00_18785.

The pathway described above: Ascorbate and aldarate metabolism - Agrobacterium sp. 33MFTa1.1
KEGG pathway agt00053
Class: Metabolism > Carbohydrate metabolism

[Modules complete in this genome]
  UDP-GlcA/GalA biosynthesis, UDP-Glc => UDP-GlcA => UDP-GalA (M00999)
